Pathway: Cell cycle - Caulobacter - Xanthobacter dioxanivorans
KEGG pathway xdi04112
Organism: Xanthobacter dioxanivorans (Prokaryotes > Bacteria > Alphaproteobacteria > Xanthobacter)
Derived from the reference map by orthology, which does not show that the pathway is active here.
Class: Cellular Processes > Cell growth and death

Cell cycle progression of Caulobacter crescentus is implemented by an elaborate transcriptional regulatory network. During the life cycle, Caulobacter divides asymmetrically producing two distinct cell types with specialized development programs. The sessile stalked cell immediately initiates a new round of division cycle, whereas the motile swarmer cell remains in the G1 phase for a defined interval before differentiating into the stalked cell and entering into the S phase. The division process is centered around three master regulator proteins, DnaA, GcrA, and CtrA. DnaA and GcrA together drive the synthesis of proteins needed to complete DNA replication. CtrA controls the transcription of a diverse group of genes, which are required for essential morphological, metabolic, and cell cycle events.

## Interactions and regulation (reference wiring, genes placed by orthology)
- EZH22_03810 [pleC]/EZH22_24940 [pleC] inhibits EZH22_19210 [divK] by dephosphorylation.
- EZH22_03810 [pleC]/EZH22_24940 [pleC] binds EZH22_25995 [divJ].
- EZH22_19210 [divK] inhibits EZH22_23835 [cckA].
- EZH22_23835 [cckA] activates EZH22_17505 [chpT] by phosphorylation.
- EZH22_17505 [chpT] activates EZH22_17500 [ctrA] by phosphorylation.
- EZH22_17505 [chpT] inhibits EZH22_10895 [cpdR] by phosphorylation.
- EZH22_17500 [ctrA] induces expression of EZH22_19210 [divK], EZH22_06585 [ftsQ], ftsZ, ftsA, ftsW, murG, EZH22_01280 [ccrM] and EZH22_04965 [flp]/EZH22_31015 [flp]/EZH22_31020 [flp].
- EZH22_25995 [divJ] activates EZH22_19210 [divK] by phosphorylation.
- dnaA/EZH22_30505 [dnaA] induces expression of EZH22_27365 [dnaB].
- lon inhibits EZH22_01280 [ccrM].
- The complex of EZH22_20380 [clpP] + clpX inhibits EZH22_17500 [ctrA].
- The complex of EZH22_20380 [clpP] + clpX inhibits EZH22_10895 [cpdR].

## Genes
- lon (EZH22_20390): endopeptidase La [K01338; EC 3.4.21.53]
- EZH22_20380: ATP-dependent Clp protease proteolytic subunit [K01358; EC 3.4.21.92]
- dnaA (EZH22_08270): chromosomal replication initiator protein DnaA [K02313]
- EZH22_30505: hypothetical protein [K02313]
- EZH22_27365: replicative DNA helicase [K02314; EC 5.6.2.3]
- murG (EZH22_01185): undecaprenyldiphospho-muramoylpentapeptide beta-N-acetylglucosaminyltransferase [K02563; EC 2.4.1.227]
- EZH22_04965: Flp family type IVb pilin [K02651]
- EZH22_31015: hypothetical protein [K02651]
- EZH22_31020: hypothetical protein [K02651]
- ftsZ (EZH22_06575): cell division protein FtsZ [K03531]
- clpX (EZH22_20385): ATP-dependent Clp protease ATP-binding subunit ClpX [K03544]
- ftsW (EZH22_01190): putative lipid II flippase FtsW [K03588; EC 2.4.99.28]
- EZH22_06585: cell division protein FtsQ/DivIB [K03589]
- ftsA (EZH22_06580): cell division protein FtsA [K03590]
- EZH22_03810: HAMP domain-containing histidine kinase [K07716; EC 2.7.13.3]
- EZH22_24940: PAS-domain containing protein [K07716; EC 2.7.13.3]
- EZH22_25995: HAMP domain-containing histidine kinase [K11357; EC 2.7.13.3]
- EZH22_19210: response regulator [K11443]
- rseP (EZH22_18595): RIP metalloprotease RseP [K11749; EC 3.4.24.-]
- EZH22_01280: modification methylase [K13581; EC 2.1.1.72]
- EZH22_17500: response regulator transcription factor [K13584]
- EZH22_23835: response regulator [K13587; EC 2.7.13.3]
- EZH22_17505: histidine phosphotransferase [K13588]
- EZH22_10895: response regulator [K13589]
